Organism: Oryza sativa Kitaake
Source: MapMan bin assignment (PLAZA 5.0)

Genes assigned to this bin (4):
OsKitaake02g012700, OsKitaake05g183900, OsKitaake07g177500, OsKitaake08g025200

MapMan bin: Nutrient uptake > metal homeostasis > iron > regulation > signal transduction factor (PRI1)
Identifier: 25.4.2.1.2
Parent bin: Nutrient uptake > metal homeostasis > iron > regulation
